Galactarate degradation in Pantoea deleyi

Class: Carbohydrate acid metabolism. Proteins placed by automatic annotation (unreviewed entries).

Sub-pathway: D-glycerate from galactarate
Step 1 of 3: galactarate dehydratase (EC 4.2.1.42). Genes: garD (FJW01_17280, A0A506Q1K9)
  galactarate = 5-dehydro-4-deoxy-D-glucarate + H2O [RHEA:16005]
Step 2 of 3: 2-dehydro-3-deoxyglucarate aldolase (EC 4.1.2.20). Genes: garL (FJW01_17260, A0A506PX73)
  2-dehydro-3-deoxy-D-glucarate = 2-hydroxy-3-oxopropanoate + pyruvate [RHEA:10268]
  5-dehydro-4-deoxy-D-glucarate = 2-hydroxy-3-oxopropanoate + pyruvate [RHEA:27726]
  D-glyceraldehyde + pyruvate = 2-dehydro-3-deoxy-L-galactonate [RHEA:80055]
Step 3 of 3: 2-hydroxy-3-oxopropionate reductase (EC 1.1.1.60). Genes: garR (FJW01_17255, A0A506PYM4)
  (R)-glycerate + NADP(+) = 2-hydroxy-3-oxopropanoate + NADPH + H(+) [RHEA:18841]
  (R)-glycerate + NAD(+) = 2-hydroxy-3-oxopropanoate + NADH + H(+) [RHEA:18845]
